AGORA2 Holdemania massiliensis AP2: Aminosugar metabolism
Organism: Holdemania massiliensis AP2
12 reactions and 29 genes.
Reactions are grouped by the subsystem they have in other AGORA2 strains.

1. Hexosaminidase (AHEXASE3), EC 3.2.1.52
   N,N-diacetylchitobiose + H2O <-> 2 N-acetyl-D-glucosamine  (cytoplasm)
   Genes: BN162_RS04505
   MetaNetX MNXR5635

2. N-Acetylglucosamine Kinase (ACGAMK), EC 2.7.1.59
   N-acetyl-D-glucosamine + ATP -> N-acetyl-D-glucosamine 6-phosphate(2-) + ADP + H+  (cytoplasm)
   Rhea 17420; KEGG R01201; MetaNetX MNXR95249

3. N-Acetylglucosamine-6-Phosphate Deacetylase (AGDC), EC 3.5.1.25
   N-acetyl-D-glucosamine 6-phosphate(2-) + H2O -> Acetate + D-Glucosamine 6-phosphate  (cytoplasm)
   Genes: BN162_RS08180 or BN162_RS05905 or BN162_RS05910 or BN162_RS09390 or BN162_RS07050 or BN162_RS14595 or BN162_RS09385 or BN162_RS01395 or BN162_RS09050 or BN162_RS12475 or BN162_RS01400 or BN162_RS02225 or BN162_RS12255 or BN162_RS16625
   Rhea 22939; KEGG R02059; MetaNetX MNXR95528

4. Glucosamine-6-Phosphate Deaminase (G6PDA), EC 3.5.99.6
   D-Glucosamine 6-phosphate + H2O -> D-Fructose 6-phosphate + Ammonium  (cytoplasm)
   Genes: BN162_RS14600 or BN162_RS05890
   Rhea 12175; KEGG R00765; MetaNetX MNXR99905

5. N-acetylmannosamine 6-phosphate epimerase (AMANAPEr), EC 5.1.3.9
   N-acetyl-D-mannosamine 6-phosphate(2-) <-> N-acetyl-D-glucosamine 6-phosphate(2-)  (cytoplasm)
   Genes: BN162_RS09895 or BN162_RS12130 or BN162_RS10205 or BN162_RS10805
   MetaNetX MNXR81674

6. UDP-N-Acetylglucosamine Diphosphorylase (UAGDP), EC 2.7.7.23
   N-Acetyl-D-glucosamine 1-phosphate + H+ + UTP -> Diphosphate + UDP-N-acetyl-alpha-D-glucosamine(2-)  (cytoplasm)
   Genes: BN162_RS15840 and BN162_RS15840
   MetaNetX MNXR105033

7. UDP-N-acetylglucosamine 2-epimerase (UAG2E), EC 5.1.3.14
   UDP-N-acetyl-alpha-D-glucosamine(2-) <-> UDP-N-acetyl-D-mannosamine  (cytoplasm)
   Genes: BN162_RS03630 or BN162_RS02920 or BN162_RS04190
   MetaNetX MNXR55976

8. beta-1,4-N-acetylmannosaminyltransferase (UACMAMAT), EC 2.4.1.187
   UDP-N-acetyl-D-mannosamine + Undecaprenyl diphospho N-acetyl-glucosamine <-> N-Acetyl-beta-D-mannosaminyl-1,4-N-acetyl-D- glucosaminyldiphosphoundecaprenol + H+ + UDP  (cytoplasm)
   MetaNetX MNXR71097

9. UDP-N-acetyl-D-glucosamine 2-epimerase (Hydrolysis) (UAG2EMA), EC 3.2.1.183, 5.1.3.14, 5.1.3.7
   H2O + UDP-N-acetyl-alpha-D-glucosamine(2-) <-> N-acetyl-D-mannosamine + H+ + UDP  (cytoplasm)
   Genes: BN162_RS03630 or BN162_RS02920 or BN162_RS04190
   KEGG R00414; MetaNetX MNXR105025

10. UDP-N-Acetylglucosamine 4-Epimerase (UAG4E), EC 5.1.3.7
   UDP-N-acetyl-alpha-D-glucosamine(2-) <-> UDP-N-acetyl-D-galactosamine(2-)  (cytoplasm)
   Genes: BN162_RS00710 or BN162_RS16800
   MetaNetX MNXR55978

11. UDP-N-acetylglucosamine 1-carboxyvinyltransferase (EC 2.5.1.7) (UAGCVT_r)
   Phosphoenolpyruvate + UDP-N-acetyl-alpha-D-glucosamine(2-) <-> phosphate + UDP-N-acetyl-3-O-(1-carboxyvinyl)-D-glucosamine  (cytoplasm)
   Genes: BN162_RS11215
   MetaNetX MNXR55980

12. UDPgalactopyranose mutase (UDPGALM), EC 5.4.99.9
   UDP-D-galactose(2-) -> UDP-D-galacto-1,4-furanose  (cytoplasm)
   Genes: BN162_RS16790
   MetaNetX MNXR55999

Genes: BN162_RS08180, BN162_RS05905, BN162_RS05910, BN162_RS09390, BN162_RS07050, BN162_RS14595, BN162_RS09385, BN162_RS01395, BN162_RS09050, BN162_RS12475, BN162_RS01400, BN162_RS02225, BN162_RS12255, BN162_RS16625, BN162_RS04505, BN162_RS09895, BN162_RS12130, BN162_RS10205, BN162_RS10805, BN162_RS14600, BN162_RS05890, BN162_RS03630, BN162_RS02920, BN162_RS04190, BN162_RS00710, BN162_RS16800, BN162_RS11215, BN162_RS15840, BN162_RS16790